Photosynthesis > photophosphorylation > photosystem I > assembly and maintenance > assembly factor (PSA3)
Oryza sativa ssp. japonica, MapMan bin assignment (PLAZA 5.0)

Identifier: 1.1.4.3.8
Parent bin: Photosynthesis > photophosphorylation > photosystem I > assembly and maintenance

Genes assigned to this bin (1):
- LOC4339380 (photosystem I assembly factor PSA3, chloroplastic)
